Organism: Trochodendron aralioides
Source: MapMan bin assignment (PLAZA 5.0)

Genes assigned to this bin (2):
- TAR362G0704
- TAR633G1760

MapMan bin: Amino acid metabolism > biosynthesis > pyruvate family > pyruvate-derived amino acids > leucine > isopropylmalate isomerase heterodimer > large subunit
Identifier: 4.1.3.2.5.2.1
Parent bin: Amino acid metabolism > biosynthesis > pyruvate family > pyruvate-derived amino acids > leucine > isopropylmalate isomerase heterodimer
